Thiamine diphosphate biosynthesis in Sphingomonas melonis

Class: Cofactor biosynthesis. Proteins placed by automatic annotation (unreviewed entries).

Sub-pathway: thiamine phosphate from 4-amino-2-methyl-5-diphosphomethylpyrimidine and 4-methyl-5-(2-phosphoethyl)-thiazole
Step 1 of 1: thiamine phosphate synthase (EC 2.5.1.3). Genes: thiE (HD841_001674, A0A7Y9FME4)
  4-methyl-5-(2-phosphooxyethyl)-thiazole + 4-amino-2-methyl-5-(diphosphooxymethyl)pyrimidine + H(+) = thiamine phosphate + diphosphate [RHEA:22328]
  2-(2-carboxy-4-methylthiazol-5-yl)ethyl phosphate + 4-amino-2-methyl-5-(diphosphooxymethyl)pyrimidine + 2 H(+) = thiamine phosphate + CO2 + diphosphate [RHEA:47848]
  2-[(2R,5Z)-2-carboxy-4-methylthiazol-5(2H)-ylidene]ethyl phosphate + 4-amino-2-methyl-5-(diphosphooxymethyl)pyrimidine + 2 H(+) = thiamine phosphate + CO2 + diphosphate [RHEA:47844]

Sub-pathway: thiamine diphosphate from thiamine phosphate
Step 1 of 1: thiamine-phosphate kinase (EC 2.7.4.16). Genes: thiL (HD841_003346, A0A7Y9FQD9)
  thiamine phosphate + ATP = thiamine diphosphate + ADP [RHEA:15913]

Not placed at a step:
Member: phosphomethylpyrimidine synthase (EC 4.1.99.17). Genes: thiC (HD841_000161, A0A7Y9FJY4)
  5-amino-1-(5-phospho-beta-D-ribosyl)imidazole + S-adenosyl-L-methionine = 4-amino-2-methyl-5-(phosphooxymethyl)pyrimidine + CO + 5'-deoxyadenosine + formate + L-methionine + 3 H(+) [RHEA:24840]
Member: thiazole synthase (EC 2.8.1.10). Genes: thiG (HD841_002632, A0A7Y9FP09)
  [ThiS sulfur-carrier protein]-C-terminal-Gly-aminoethanethioate + 2-iminoacetate + 1-deoxy-D-xylulose 5-phosphate = [ThiS sulfur-carrier protein]-C-terminal Gly-Gly + 2-[(2R,5Z)-2-carboxy-4-methylthiazol-5(2H)-ylidene]ethyl phosphate + 2 H2O + H(+) [RHEA:26297]
Other members. Genes: HD841_000480 (A0A7Y9FM93)
